MapMan bin: Photosynthesis > photophosphorylation > cytochrome b6/f complex > assembly > CCS cytochrome f/c6 maturation system (system II) > assembly factor (Ccs5/CcdA)
Species: Trifolium pratense
Database: MapMan bin assignment (PLAZA 5.0)
Identifier: 1.1.2.9.2.3
Parent bin: Photosynthesis > photophosphorylation > cytochrome b6/f complex > assembly > CCS cytochrome f/c6 maturation system (system II)

Genes assigned to this bin (1):
- TPR.G39565
